[NiFe] hydrogenase maturation in Muriicola jejuensis

Class: Protein modification. Proteins placed by automatic annotation (unreviewed entries).

Member. Genes: hypF (GWK09_02920, A0A6P0UH60)
  C-terminal L-cysteinyl-[HypE protein] + carbamoyl phosphate + ATP + H2O = C-terminal S-carboxamide-L-cysteinyl-[HypE protein] + AMP + phosphate + diphosphate + H(+) [RHEA:55636]
